Sulfur metabolism in Pandoraea pnomenusa DSM 16536
Subsystem of EMBL GEMs Pandoraea pnomenusa DSM 16536, a genome-scale metabolic model of Pandoraea pnomenusa DSM 16536. It holds 3 reactions and 4 genes.
The model file names no subsystems; reactions are grouped by the subsystem or pathway that their identifiers have in BiGG, VMH, KEGG or MetaCyc, so a group may be only a fragment of its pathway.

1. Aminoacetaldehyde oxidation (ALDD31)
   Aminoacetaldehyde + H2O + NAD+ -> Glycine + 2 H+ + NADH  (cytosol)
   Genes: WP_038620232.1

2. Adenosine 5'-phosphosulfate reductase; (APSR), EC 1.8.4.10
   Adenosine 5'-phosphosulfate + Reduced thioredoxin -> AMP + 2 H+ + Sulfite + Oxidized thioredoxin  (cytosol)
   Genes: X636_RS05840

3. Sulfite reductase (NADPH2) (SULRi), EC 1.8.1.2
   5 H+ + 3 NADPH + Sulfite -> 3 H2O + Hydrogen sulfide + 3 NADP+  (cytosol)
   Genes: WP_038617833.1 and WP_081326862.1